UMP biosynthesis via salvage pathway in Prevotella brunnea

Class: Pyrimidine metabolism. Proteins placed by automatic annotation (unreviewed entries).

Sub-pathway: UMP from uridine
Step 1 of 1: uridine/cytidine kinase (EC 2.7.1.48). Genes: ETF27_05580 (A0A5C8GN18)
  uridine + ATP = UMP + ADP + H(+) [RHEA:16825]
  cytidine + ATP = CMP + ADP + H(+) [RHEA:24674]
